MapMan bin: Lipid metabolism > glycerolipid biosynthesis > phosphatidylethanolamine > CDP-ethanolamine pathway > ethanolamine kinase
Species: Citrus clementina
Database: MapMan bin assignment (PLAZA 5.0)
Identifier: 5.2.4.1.2
Parent bin: Lipid metabolism > glycerolipid biosynthesis > phosphatidylethanolamine > CDP-ethanolamine pathway

Genes assigned to this bin (1):
- LOC18055178 (probable ethanolamine kinase)
